Glycerol degradation via glycerol kinase pathway in Chlorobaculum parvum NCIB 8327

Class: Polyol metabolism. Proteins placed by automatic annotation (unreviewed entries).

Sub-pathway: sn-glycerol 3-phosphate from glycerol
Step 1 of 1: glycerol kinase (EC 2.7.1.30). Genes: glpK (Cpar_1858, B3QQP7)
  glycerol + ATP = sn-glycerol 3-phosphate + ADP + H(+) [RHEA:21644]
